Organism: Ananas comosus
Source: MapMan bin assignment (PLAZA 5.0)

Genes assigned to this bin (7):
- Aco027717
- LOC109721492 (UDP-glucuronate:xylan alpha-glucuronosyltransferase 2-like)
- Aco019346
- Aco004010
- LOC109716265 (UDP-glucuronate:xylan alpha-glucuronosyltransferase 1-like)
- LOC109718874 (UDP-glucuronate:xylan alpha-glucuronosyltransferase 2-like)
- LOC109726152 (UDP-glucuronate:xylan alpha-glucuronosyltransferase 1)

MapMan bin: Cell wall organisation > hemicellulose > xylan > biosynthesis > glucuronosyltransferase activities > glucuronosyltransferase (GUX)
Identifier: 21.2.2.1.2.1
Parent bin: Cell wall organisation > hemicellulose > xylan > biosynthesis > glucuronosyltransferase activities
